MapMan bin: DNA damage response > DNA-protein crosslink (DPC) repair > protein component peptidase (WSS1a)
Species: Chenopodium quinoa
Database: MapMan bin assignment (MapMan store resource 546)
Identifier: 14.10.2
Parent bin: DNA damage response > DNA-protein crosslink (DPC) repair

Genes assigned to this bin (7):
aur62001338-ra, aur62017070-ra, aur62025667-ra, aur62028647-ra, aur62036422-ra, aur62036428-ra, aur62037470-ra
